EMBL GEMs Rhodococcus maanshanensis NBRC 100610: Fatty Acid Degradation
Organism: Rhodococcus maanshanensis NBRC 100610
3 reactions and 10 genes.
The model file names no subsystems; reactions are grouped by the subsystem or pathway that their identifiers have in BiGG, VMH, KEGG or MetaCyc, so a group may be only a fragment of its pathway.

1. Acyl-CoA dehydrogenase (butanoyl-CoA), EC 1.3.99.2
   Crotonoyl-CoA + H+ + NADH => Butanoyl-CoA + NAD+  (cytosol)
   Genes: WP_072750005.1 or WP_072750920.1 or WP_072752292.1 or WP_072753029.1 or WP_072753161.1

2. Acyl-CoA dehydrogenase (hexanoyl-CoA), EC 1.3.1.44
   H+ + Trans-Hex-2-enoyl-CoA + NADH => Hexanoyl-CoA (n-C6:0CoA) + NAD+  (cytosol)
   Genes: WP_072750005.1 or WP_072752292.1 or WP_072753161.1

3. Fatty acid  CoA ligase  tetradecanoate
   ATP + CoA + Tetradecanoate (n-C14:0) => AMP + Diphosphate + Tetradecanoyl-CoA (n-C14:0CoA)  (cytosol)
   Genes: WP_072749457.1 or WP_072750319.1 or WP_072750928.1 or WP_072750932.1 or WP_072752700.1